# ONIVA03G34200 targets (part 1 of 6)

Organism: Oryza nivara
Source: PlantRegMap
Method: promoter scan with the factor's binding motif, no further support

Genes with the motif in their promoter (11959):
EPlONIG00000000027 EPlONIG00000000028 EPlONIG00000000029 EPlONIG00000000034 EPlONIG00000000043 EPlONIG00000000051 EPlONIG00000000076 EPlONIG00000000078 EPlONIG00000000086 EPlONIG00000000101 EPlONIG00000000111 EPlONIG00000000114 EPlONIG00000000118 EPlONIG00000000150 EPlONIG00000000175 EPlONIG00000000192 EPlONIG00000000201 EPlONIG00000000210 EPlONIG00000000212 EPlONIG00000000213 EPlONIG00000000221 EPlONIG00000000222 EPlONIG00000000226 EPlONIG00000000249 EPlONIG00000000250
EPlONIG00000000261 EPlONIG00000000262 EPlONIG00000000288 EPlONIG00000000291 EPlONIG00000000301 EPlONIG00000000305 EPlONIG00000000306 EPlONIG00000000309 EPlONIG00000000323 EPlONIG00000000329 EPlONIG00000000342 EPlONIG00000000367 EPlONIG00000000375 EPlONIG00000000405 EPlONIG00000000407 EPlONIG00000000413 EPlONIG00000000414 EPlONIG00000000437 EPlONIG00000000442 EPlONIG00000000445 EPlONIG00000000452 EPlONIG00000000470 EPlONIG00000000473 EPlONIG00000000523 EPlONIG00000000539
EPlONIG00000000552 EPlONIG00000000554 EPlONIG00000000556 EPlONIG00000000565 EPlONIG00000000572 EPlONIG00000000577 EPlONIG00000000578 EPlONIG00000000582 EPlONIG00000000599 EPlONIG00000000600 EPlONIG00000000623 EPlONIG00000000644 EPlONIG00000000687 EPlONIG00000000688 EPlONIG00000000698 EPlONIG00000000707 EPlONIG00000000713 EPlONIG00000000728 EPlONIG00000000733 EPlONIG00000000736 EPlONIG00000000742 EPlONIG00000000743 EPlONIG00000000744 EPlONIG00000000761 EPlONIG00000000762
EPlONIG00000000764 EPlONIG00000000767 EPlONIG00000000773 EPlONIG00000000786 EPlONIG00000000787 EPlONIG00000000800 EPlONIG00000000801 EPlONIG00000000807 EPlONIG00000000837 EPlONIG00000000843 EPlONIG00000000850 EPlONIG00000000868 EPlONIG00000000874 EPlONIG00000000881 EPlONIG00000000883 EPlONIG00000000884 EPlONIG00000000888 EPlONIG00000000892 EPlONIG00000000893 EPlONIG00000000896 EPlONIG00000000923 EPlONIG00000000927 EPlONIG00000000939 EPlONIG00000000943 EPlONIG00000000944
EPlONIG00000000945 EPlONIG00000000958 EPlONIG00000000960 EPlONIG00000000963 EPlONIG00000000967 EPlONIG00000000968 EPlONIG00000000978 EPlONIG00000000988 EPlONIG00000001011 EPlONIG00000001013 EPlONIG00000001020 EPlONIG00000001055 EPlONIG00000001059 EPlONIG00000001065 EPlONIG00000001068 EPlONIG00000001072 EPlONIG00000001073 EPlONIG00000001079 EPlONIG00000001082 EPlONIG00000001116 EPlONIG00000001134 EPlONIG00000001148 EPlONIG00000001152 EPlONIG00000001153 EPlONIG00000001158
EPlONIG00000001163 EPlONIG00000001174 EPlONIG00000001176 EPlONIG00000001178 EPlONIG00000001179 EPlONIG00000001195 EPlONIG00000001200 EPlONIG00000001203 EPlONIG00000001240 EPlONIG00000001247 EPlONIG00000001254 EPlONIG00000001258 EPlONIG00000001259 EPlONIG00000001274 EPlONIG00000001278 EPlONIG00000001292 EPlONIG00000001313 EPlONIG00000001315 EPlONIG00000001321 EPlONIG00000001328 EPlONIG00000001329 EPlONIG00000001334 EPlONIG00000001349 EPlONIG00000001354 EPlONIG00000001369
EPlONIG00000001384 EPlONIG00000001387 EPlONIG00000001398 EPlONIG00000001402 EPlONIG00000001409 EPlONIG00000001411 EPlONIG00000001442 EPlONIG00000001456 EPlONIG00000001459 EPlONIG00000001464 EPlONIG00000001474 EPlONIG00000001488 EPlONIG00000001502 EPlONIG00000001504 EPlONIG00000001511 EPlONIG00000001515 EPlONIG00000001516 EPlONIG00000001520 EPlONIG00000001525 EPlONIG00000001526 EPlONIG00000001535 EPlONIG00000001548 EPlONIG00000001549 EPlONIG00000001558 EPlONIG00000001559
EPlONIG00000001560 EPlONIG00000001572 EPlONIG00000001575 EPlONIG00000001618 EPlONIG00000001634 EPlONIG00000001654 EPlONIG00000001668 EPlONIG00000001670 EPlONIG00000001672 EPlONIG00000001675 EPlONIG00000001676 EPlONIG00000001681 EPlONIG00000001682 EPlONIG00000001691 EPlONIG00000001698 EPlONIG00000001706 EPlONIG00000001713 EPlONIG00000001716 EPlONIG00000001731 EPlONIG00000001744 EPlONIG00000001762 EPlONIG00000001764 EPlONIG00000001767 EPlONIG00000001770 EPlONIG00000001779
EPlONIG00000001821 EPlONIG00000001830 EPlONIG00000001841 EPlONIG00000001844 EPlONIG00000001849 EPlONIG00000001857 EPlONIG00000001861 EPlONIG00000001895 EPlONIG00000001927 EPlONIG00000001938 EPlONIG00000001946 EPlONIG00000001947 EPlONIG00000001957 ONIVA01G00160 ONIVA01G00180 ONIVA01G00190 ONIVA01G00200 ONIVA01G00220 ONIVA01G00230 ONIVA01G00260 ONIVA01G00290 ONIVA01G00330 ONIVA01G00350 ONIVA01G00360 ONIVA01G00430
ONIVA01G00470 ONIVA01G00490 ONIVA01G00500 ONIVA01G00530 ONIVA01G00540 ONIVA01G00580 ONIVA01G00590 ONIVA01G00680 ONIVA01G00720 ONIVA01G00870 ONIVA01G00890 ONIVA01G00930 ONIVA01G01020 ONIVA01G01050 ONIVA01G01100 ONIVA01G01150 ONIVA01G01240 ONIVA01G01310 ONIVA01G01350 ONIVA01G01360 ONIVA01G01380 ONIVA01G01400 ONIVA01G01410 ONIVA01G01430 ONIVA01G01470
ONIVA01G01510 ONIVA01G01580 ONIVA01G01610 ONIVA01G01670 ONIVA01G01680 ONIVA01G01720 ONIVA01G01770 ONIVA01G01780 ONIVA01G01810 ONIVA01G01880 ONIVA01G01940 ONIVA01G01950 ONIVA01G01980 ONIVA01G01990 ONIVA01G02000 ONIVA01G02020 ONIVA01G02090 ONIVA01G02120 ONIVA01G02170 ONIVA01G02200 ONIVA01G02280 ONIVA01G02300 ONIVA01G02320 ONIVA01G02400 ONIVA01G02440
ONIVA01G02460 ONIVA01G02510 ONIVA01G02530 ONIVA01G02540 ONIVA01G02550 ONIVA01G02580 ONIVA01G02590 ONIVA01G02700 ONIVA01G02730 ONIVA01G02830 ONIVA01G02840 ONIVA01G02900 ONIVA01G02910 ONIVA01G02920 ONIVA01G02930 ONIVA01G02990 ONIVA01G03000 ONIVA01G03040 ONIVA01G03060 ONIVA01G03080 ONIVA01G03110 ONIVA01G03120 ONIVA01G03160 ONIVA01G03170 ONIVA01G03210
ONIVA01G03260 ONIVA01G03300 ONIVA01G03320 ONIVA01G03350 ONIVA01G03380 ONIVA01G03390 ONIVA01G03400 ONIVA01G03430 ONIVA01G03450 ONIVA01G03460 ONIVA01G03510 ONIVA01G03560 ONIVA01G03590 ONIVA01G03630 ONIVA01G03670 ONIVA01G03680 ONIVA01G03710 ONIVA01G03790 ONIVA01G03910 ONIVA01G03920 ONIVA01G03970 ONIVA01G03990 ONIVA01G04020 ONIVA01G04040 ONIVA01G04060
ONIVA01G04080 ONIVA01G04090 ONIVA01G04110 ONIVA01G04130 ONIVA01G04140 ONIVA01G04150 ONIVA01G04160 ONIVA01G04170 ONIVA01G04180 ONIVA01G04190 ONIVA01G04230 ONIVA01G04270 ONIVA01G04290 ONIVA01G04310 ONIVA01G04360 ONIVA01G04380 ONIVA01G04400 ONIVA01G04460 ONIVA01G04470 ONIVA01G04520 ONIVA01G04570 ONIVA01G04600 ONIVA01G04610 ONIVA01G04620 ONIVA01G04680
ONIVA01G04690 ONIVA01G04720 ONIVA01G04730 ONIVA01G04750 ONIVA01G04820 ONIVA01G04850 ONIVA01G04860 ONIVA01G04870 ONIVA01G04940 ONIVA01G04970 ONIVA01G05010 ONIVA01G05020 ONIVA01G05030 ONIVA01G05040 ONIVA01G05060 ONIVA01G05070 ONIVA01G05120 ONIVA01G05160 ONIVA01G05170 ONIVA01G05200 ONIVA01G05210 ONIVA01G05230 ONIVA01G05250 ONIVA01G05290 ONIVA01G05310
ONIVA01G05330 ONIVA01G05380 ONIVA01G05390 ONIVA01G05400 ONIVA01G05420 ONIVA01G05450 ONIVA01G05470 ONIVA01G05490 ONIVA01G05500 ONIVA01G05520 ONIVA01G05540 ONIVA01G05590 ONIVA01G05610 ONIVA01G05630 ONIVA01G05640 ONIVA01G05650 ONIVA01G05690 ONIVA01G05730 ONIVA01G05800 ONIVA01G05870 ONIVA01G05880 ONIVA01G05890 ONIVA01G05900 ONIVA01G05910 ONIVA01G05920
ONIVA01G05930 ONIVA01G05950 ONIVA01G05960 ONIVA01G05980 ONIVA01G06000 ONIVA01G06020 ONIVA01G06030 ONIVA01G06040 ONIVA01G06060 ONIVA01G06100 ONIVA01G06110 ONIVA01G06120 ONIVA01G06180 ONIVA01G06200 ONIVA01G06220 ONIVA01G06250 ONIVA01G06270 ONIVA01G06280 ONIVA01G06290 ONIVA01G06370 ONIVA01G06460 ONIVA01G06510 ONIVA01G06530 ONIVA01G06540 ONIVA01G06570
ONIVA01G06640 ONIVA01G06720 ONIVA01G06740 ONIVA01G06770 ONIVA01G06780 ONIVA01G06790 ONIVA01G06840 ONIVA01G06850 ONIVA01G06860 ONIVA01G06880 ONIVA01G06900 ONIVA01G06930 ONIVA01G06940 ONIVA01G06950 ONIVA01G06960 ONIVA01G06970 ONIVA01G06980 ONIVA01G07000 ONIVA01G07010 ONIVA01G07020 ONIVA01G07030 ONIVA01G07040 ONIVA01G07180 ONIVA01G07190 ONIVA01G07220
ONIVA01G07230 ONIVA01G07250 ONIVA01G07280 ONIVA01G07290 ONIVA01G07390 ONIVA01G07400 ONIVA01G07410 ONIVA01G07430 ONIVA01G07440 ONIVA01G07470 ONIVA01G07480 ONIVA01G07490 ONIVA01G07610 ONIVA01G07630 ONIVA01G07650 ONIVA01G07660 ONIVA01G07700 ONIVA01G07720 ONIVA01G07820 ONIVA01G07870 ONIVA01G07910 ONIVA01G07930 ONIVA01G07950 ONIVA01G08000 ONIVA01G08030
ONIVA01G08060 ONIVA01G08090 ONIVA01G08110 ONIVA01G08160 ONIVA01G08170 ONIVA01G08180 ONIVA01G08190 ONIVA01G08220 ONIVA01G08240 ONIVA01G08250 ONIVA01G08270 ONIVA01G08300 ONIVA01G08330 ONIVA01G08340 ONIVA01G08360 ONIVA01G08370 ONIVA01G08390 ONIVA01G08400 ONIVA01G08410 ONIVA01G08420 ONIVA01G08480 ONIVA01G08510 ONIVA01G08520 ONIVA01G08530 ONIVA01G08540
ONIVA01G08590 ONIVA01G08630 ONIVA01G08650 ONIVA01G08660 ONIVA01G08670 ONIVA01G08700 ONIVA01G08720 ONIVA01G08830 ONIVA01G08850 ONIVA01G08870 ONIVA01G08880 ONIVA01G08910 ONIVA01G08920 ONIVA01G08950 ONIVA01G08970 ONIVA01G09020 ONIVA01G09060 ONIVA01G09070 ONIVA01G09090 ONIVA01G09150 ONIVA01G09170 ONIVA01G09200 ONIVA01G09210 ONIVA01G09220 ONIVA01G09260
ONIVA01G09300 ONIVA01G09370 ONIVA01G09400 ONIVA01G09410 ONIVA01G09420 ONIVA01G09460 ONIVA01G09510 ONIVA01G09530 ONIVA01G09540 ONIVA01G09580 ONIVA01G09610 ONIVA01G09640 ONIVA01G09650 ONIVA01G09710 ONIVA01G09740 ONIVA01G09750 ONIVA01G09790 ONIVA01G09800 ONIVA01G09830 ONIVA01G09860 ONIVA01G09930 ONIVA01G09970 ONIVA01G09980 ONIVA01G10010 ONIVA01G10020
ONIVA01G10030 ONIVA01G10040 ONIVA01G10050 ONIVA01G10060 ONIVA01G10080 ONIVA01G10140 ONIVA01G10150 ONIVA01G10200 ONIVA01G10380 ONIVA01G10500 ONIVA01G10510 ONIVA01G10520 ONIVA01G10540 ONIVA01G10550 ONIVA01G10620 ONIVA01G10670 ONIVA01G10700 ONIVA01G10770 ONIVA01G10780 ONIVA01G10800 ONIVA01G10810 ONIVA01G10840 ONIVA01G10890 ONIVA01G10900 ONIVA01G10910
ONIVA01G10940 ONIVA01G10960 ONIVA01G10980 ONIVA01G10990 ONIVA01G11050 ONIVA01G11120 ONIVA01G11140 ONIVA01G11150 ONIVA01G11170 ONIVA01G11190 ONIVA01G11240 ONIVA01G11250 ONIVA01G11280 ONIVA01G11290 ONIVA01G11300 ONIVA01G11360 ONIVA01G11380 ONIVA01G11390 ONIVA01G11410 ONIVA01G11450 ONIVA01G11470 ONIVA01G11480 ONIVA01G11500 ONIVA01G11530 ONIVA01G11570
ONIVA01G11630 ONIVA01G11650 ONIVA01G11660 ONIVA01G11670 ONIVA01G11680 ONIVA01G11710 ONIVA01G11780 ONIVA01G11800 ONIVA01G11850 ONIVA01G11920 ONIVA01G11930 ONIVA01G11940 ONIVA01G11960 ONIVA01G11970 ONIVA01G11980 ONIVA01G12010 ONIVA01G12020 ONIVA01G12030 ONIVA01G12060 ONIVA01G12080 ONIVA01G12090 ONIVA01G12150 ONIVA01G12160 ONIVA01G12220 ONIVA01G12230
ONIVA01G12290 ONIVA01G12310 ONIVA01G12320 ONIVA01G12370 ONIVA01G12400 ONIVA01G12410 ONIVA01G12420 ONIVA01G12430 ONIVA01G12440 ONIVA01G12470 ONIVA01G12490 ONIVA01G12500 ONIVA01G12520 ONIVA01G12550 ONIVA01G12600 ONIVA01G12690 ONIVA01G12700 ONIVA01G12750 ONIVA01G12760 ONIVA01G12770 ONIVA01G12810 ONIVA01G12860 ONIVA01G12870 ONIVA01G12890 ONIVA01G12900
ONIVA01G12920 ONIVA01G12930 ONIVA01G12940 ONIVA01G12950 ONIVA01G12960 ONIVA01G13000 ONIVA01G13010 ONIVA01G13040 ONIVA01G13060 ONIVA01G13070 ONIVA01G13080 ONIVA01G13090 ONIVA01G13110 ONIVA01G13120 ONIVA01G13130 ONIVA01G13140 ONIVA01G13170 ONIVA01G13190 ONIVA01G13210 ONIVA01G13270 ONIVA01G13290 ONIVA01G13310 ONIVA01G13350 ONIVA01G13360 ONIVA01G13370
ONIVA01G13390 ONIVA01G13440 ONIVA01G13470 ONIVA01G13480 ONIVA01G13510 ONIVA01G13520 ONIVA01G13540 ONIVA01G13550 ONIVA01G13570 ONIVA01G13580 ONIVA01G13610 ONIVA01G13630 ONIVA01G13640 ONIVA01G13650 ONIVA01G13700 ONIVA01G13720 ONIVA01G13740 ONIVA01G13750 ONIVA01G13790 ONIVA01G13810 ONIVA01G13840 ONIVA01G13860 ONIVA01G13890 ONIVA01G13910 ONIVA01G14000
ONIVA01G14010 ONIVA01G14050 ONIVA01G14090 ONIVA01G14100 ONIVA01G14150 ONIVA01G14160 ONIVA01G14170 ONIVA01G14200 ONIVA01G14220 ONIVA01G14230 ONIVA01G14250 ONIVA01G14290 ONIVA01G14340 ONIVA01G14370 ONIVA01G14380 ONIVA01G14410 ONIVA01G14480 ONIVA01G14490 ONIVA01G14500 ONIVA01G14610 ONIVA01G14740 ONIVA01G14760 ONIVA01G14790 ONIVA01G14810 ONIVA01G14820
ONIVA01G14840 ONIVA01G14850 ONIVA01G14870 ONIVA01G14990 ONIVA01G15000 ONIVA01G15010 ONIVA01G15040 ONIVA01G15080 ONIVA01G15090 ONIVA01G15110 ONIVA01G15160 ONIVA01G15170 ONIVA01G15180 ONIVA01G15300 ONIVA01G15330 ONIVA01G15340 ONIVA01G15400 ONIVA01G15410 ONIVA01G15480 ONIVA01G15500 ONIVA01G15550 ONIVA01G15560 ONIVA01G15620 ONIVA01G15630 ONIVA01G15660
ONIVA01G15700 ONIVA01G15730 ONIVA01G15810 ONIVA01G15860 ONIVA01G15880 ONIVA01G15920 ONIVA01G15930 ONIVA01G15940 ONIVA01G16060 ONIVA01G16070 ONIVA01G16080 ONIVA01G16110 ONIVA01G16120 ONIVA01G16130 ONIVA01G16140 ONIVA01G16250 ONIVA01G16320 ONIVA01G16340 ONIVA01G16380 ONIVA01G16400 ONIVA01G16430 ONIVA01G16450 ONIVA01G16500 ONIVA01G16510 ONIVA01G16540
ONIVA01G16550 ONIVA01G16570 ONIVA01G16620 ONIVA01G16630 ONIVA01G16670 ONIVA01G16700 ONIVA01G16730 ONIVA01G16740 ONIVA01G16780 ONIVA01G16800 ONIVA01G16810 ONIVA01G16820 ONIVA01G16830 ONIVA01G16910 ONIVA01G16930 ONIVA01G16980 ONIVA01G16990 ONIVA01G17000 ONIVA01G17030 ONIVA01G17050 ONIVA01G17110 ONIVA01G17230 ONIVA01G17250 ONIVA01G17270 ONIVA01G17290
ONIVA01G17330 ONIVA01G17350 ONIVA01G17380 ONIVA01G17410 ONIVA01G17420 ONIVA01G17450 ONIVA01G17530 ONIVA01G17540 ONIVA01G17590 ONIVA01G17630 ONIVA01G17640 ONIVA01G17700 ONIVA01G17710 ONIVA01G17720 ONIVA01G17750 ONIVA01G17760 ONIVA01G17770 ONIVA01G17870 ONIVA01G17900 ONIVA01G17970 ONIVA01G17980 ONIVA01G18000 ONIVA01G18030 ONIVA01G18040 ONIVA01G18060
ONIVA01G18090 ONIVA01G18330 ONIVA01G18440 ONIVA01G18510 ONIVA01G18600 ONIVA01G18640 ONIVA01G18650 ONIVA01G18660 ONIVA01G18710 ONIVA01G18750 ONIVA01G18760 ONIVA01G18780 ONIVA01G18800 ONIVA01G18850 ONIVA01G18870 ONIVA01G18890 ONIVA01G18920 ONIVA01G18940 ONIVA01G18950 ONIVA01G18960 ONIVA01G18980 ONIVA01G18990 ONIVA01G19020 ONIVA01G19060 ONIVA01G19070
ONIVA01G19160 ONIVA01G19170 ONIVA01G19210 ONIVA01G19220 ONIVA01G19240 ONIVA01G19290 ONIVA01G19320 ONIVA01G19350 ONIVA01G19360 ONIVA01G19370 ONIVA01G19470 ONIVA01G19480 ONIVA01G19490 ONIVA01G19520 ONIVA01G19530 ONIVA01G19540 ONIVA01G19560 ONIVA01G19610 ONIVA01G19630 ONIVA01G19650 ONIVA01G19660 ONIVA01G19780 ONIVA01G19800 ONIVA01G19840 ONIVA01G19910
ONIVA01G19980 ONIVA01G20010 ONIVA01G20020 ONIVA01G20050 ONIVA01G20080 ONIVA01G20120 ONIVA01G20160 ONIVA01G20250 ONIVA01G20280 ONIVA01G20290 ONIVA01G20430 ONIVA01G20460 ONIVA01G20530 ONIVA01G20540 ONIVA01G20590 ONIVA01G20620 ONIVA01G20680 ONIVA01G20700 ONIVA01G20710 ONIVA01G20750 ONIVA01G20780 ONIVA01G20790 ONIVA01G20810 ONIVA01G20830 ONIVA01G20840
ONIVA01G20870 ONIVA01G20880 ONIVA01G20890 ONIVA01G20920 ONIVA01G20930 ONIVA01G20950 ONIVA01G21010 ONIVA01G21030 ONIVA01G21040 ONIVA01G21050 ONIVA01G21070 ONIVA01G21180 ONIVA01G21190 ONIVA01G21200 ONIVA01G21210 ONIVA01G21280 ONIVA01G21320 ONIVA01G21360 ONIVA01G21400 ONIVA01G21410 ONIVA01G21450 ONIVA01G21460 ONIVA01G21470 ONIVA01G21480 ONIVA01G21560
ONIVA01G21570 ONIVA01G21580 ONIVA01G21590 ONIVA01G21640 ONIVA01G21660 ONIVA01G21670 ONIVA01G21680 ONIVA01G21690 ONIVA01G21720 ONIVA01G21730 ONIVA01G21740 ONIVA01G21810 ONIVA01G21840 ONIVA01G21850 ONIVA01G21880 ONIVA01G21890 ONIVA01G21900 ONIVA01G22000 ONIVA01G22050 ONIVA01G22100 ONIVA01G22110 ONIVA01G22140 ONIVA01G22150 ONIVA01G22170 ONIVA01G22180
ONIVA01G22190 ONIVA01G22210 ONIVA01G22220 ONIVA01G22250 ONIVA01G22270 ONIVA01G22330 ONIVA01G22420 ONIVA01G22460 ONIVA01G22490 ONIVA01G22510 ONIVA01G22520 ONIVA01G22540 ONIVA01G22550 ONIVA01G22580 ONIVA01G22600 ONIVA01G22640 ONIVA01G22690 ONIVA01G22750 ONIVA01G22760 ONIVA01G22800 ONIVA01G22810 ONIVA01G22840 ONIVA01G22850 ONIVA01G22860 ONIVA01G22890
ONIVA01G22930 ONIVA01G22990 ONIVA01G23000 ONIVA01G23020 ONIVA01G23100 ONIVA01G23120 ONIVA01G23130 ONIVA01G23140 ONIVA01G23200 ONIVA01G23340 ONIVA01G23360 ONIVA01G23370 ONIVA01G23390 ONIVA01G23400 ONIVA01G23440 ONIVA01G23460 ONIVA01G23470 ONIVA01G23560 ONIVA01G23570 ONIVA01G23590 ONIVA01G23640 ONIVA01G23670 ONIVA01G23690 ONIVA01G23700 ONIVA01G23750
ONIVA01G23760 ONIVA01G23790 ONIVA01G23810 ONIVA01G23820 ONIVA01G23850 ONIVA01G23860 ONIVA01G23880 ONIVA01G23910 ONIVA01G23920 ONIVA01G23970 ONIVA01G23980 ONIVA01G23990 ONIVA01G24040 ONIVA01G24060 ONIVA01G24070 ONIVA01G24080 ONIVA01G24110 ONIVA01G24150 ONIVA01G24180 ONIVA01G24190 ONIVA01G24210 ONIVA01G24220 ONIVA01G24260 ONIVA01G24280 ONIVA01G24340
ONIVA01G24350 ONIVA01G24460 ONIVA01G24470 ONIVA01G24480 ONIVA01G24490 ONIVA01G24500 ONIVA01G24510 ONIVA01G24550 ONIVA01G24620 ONIVA01G24640 ONIVA01G24660 ONIVA01G24720 ONIVA01G24760 ONIVA01G24820 ONIVA01G24830 ONIVA01G24840 ONIVA01G24860 ONIVA01G24880 ONIVA01G25040 ONIVA01G25160 ONIVA01G25170 ONIVA01G25200 ONIVA01G25230 ONIVA01G25270 ONIVA01G25280
ONIVA01G25320 ONIVA01G25350 ONIVA01G25370 ONIVA01G25390 ONIVA01G25440 ONIVA01G25510 ONIVA01G25530 ONIVA01G25540 ONIVA01G25550 ONIVA01G25560 ONIVA01G25600 ONIVA01G25610 ONIVA01G25620 ONIVA01G25630 ONIVA01G25710 ONIVA01G25770 ONIVA01G25780 ONIVA01G25800 ONIVA01G25810 ONIVA01G25860 ONIVA01G25870 ONIVA01G25880 ONIVA01G25900 ONIVA01G25910 ONIVA01G25950
ONIVA01G25960 ONIVA01G25970 ONIVA01G26000 ONIVA01G26020 ONIVA01G26040 ONIVA01G26070 ONIVA01G26080 ONIVA01G26090 ONIVA01G26160 ONIVA01G26190 ONIVA01G26210 ONIVA01G26270 ONIVA01G26310 ONIVA01G26330 ONIVA01G26340 ONIVA01G26390 ONIVA01G26410 ONIVA01G26420 ONIVA01G26440 ONIVA01G26450 ONIVA01G26480 ONIVA01G26490 ONIVA01G26500 ONIVA01G26520 ONIVA01G26540
ONIVA01G26550 ONIVA01G26570 ONIVA01G26590 ONIVA01G26600 ONIVA01G26640 ONIVA01G26650 ONIVA01G26680 ONIVA01G26690 ONIVA01G26700 ONIVA01G26710 ONIVA01G26740 ONIVA01G26770 ONIVA01G26800 ONIVA01G26850 ONIVA01G26920 ONIVA01G26930 ONIVA01G26990 ONIVA01G27010 ONIVA01G27100 ONIVA01G27110 ONIVA01G27130 ONIVA01G27140 ONIVA01G27170 ONIVA01G27180 ONIVA01G27210
ONIVA01G27230 ONIVA01G27240 ONIVA01G27300 ONIVA01G27360 ONIVA01G27400 ONIVA01G27460 ONIVA01G27490 ONIVA01G27510 ONIVA01G27530 ONIVA01G27550 ONIVA01G27560 ONIVA01G27570 ONIVA01G27690 ONIVA01G27720 ONIVA01G27770 ONIVA01G27830 ONIVA01G27840 ONIVA01G27890 ONIVA01G27910 ONIVA01G27940 ONIVA01G27970 ONIVA01G28070 ONIVA01G28080 ONIVA01G28100 ONIVA01G28140
ONIVA01G28150 ONIVA01G28170 ONIVA01G28190 ONIVA01G28200 ONIVA01G28230 ONIVA01G28240 ONIVA01G28320 ONIVA01G28350 ONIVA01G28360 ONIVA01G28370 ONIVA01G28400 ONIVA01G28410 ONIVA01G28430 ONIVA01G28470 ONIVA01G28490 ONIVA01G28510 ONIVA01G28570 ONIVA01G28610 ONIVA01G28630 ONIVA01G28640 ONIVA01G28680 ONIVA01G28710 ONIVA01G28720 ONIVA01G28730 ONIVA01G28740
ONIVA01G28780 ONIVA01G28790 ONIVA01G28820 ONIVA01G28830 ONIVA01G28860 ONIVA01G28870 ONIVA01G28890 ONIVA01G28920 ONIVA01G28930 ONIVA01G28940 ONIVA01G28950 ONIVA01G28980 ONIVA01G28990 ONIVA01G29050 ONIVA01G29070 ONIVA01G29080 ONIVA01G29120 ONIVA01G29140 ONIVA01G29170 ONIVA01G29220 ONIVA01G29260 ONIVA01G29290 ONIVA01G29340 ONIVA01G29380 ONIVA01G29420
ONIVA01G29430 ONIVA01G29440 ONIVA01G29460 ONIVA01G29470 ONIVA01G29490 ONIVA01G29520 ONIVA01G29540 ONIVA01G29560 ONIVA01G29600 ONIVA01G29630 ONIVA01G29790 ONIVA01G29800 ONIVA01G29870 ONIVA01G29880 ONIVA01G29890 ONIVA01G29900 ONIVA01G29940 ONIVA01G29980 ONIVA01G30040 ONIVA01G30050 ONIVA01G30070 ONIVA01G30120 ONIVA01G30150 ONIVA01G30180 ONIVA01G30200
ONIVA01G30220 ONIVA01G30250 ONIVA01G30270 ONIVA01G30350 ONIVA01G30420 ONIVA01G30440 ONIVA01G30470 ONIVA01G30510 ONIVA01G30550 ONIVA01G30580 ONIVA01G30670 ONIVA01G30740 ONIVA01G30750 ONIVA01G30760 ONIVA01G30770 ONIVA01G30780 ONIVA01G30790 ONIVA01G30800 ONIVA01G30810 ONIVA01G30820 ONIVA01G30850 ONIVA01G30860 ONIVA01G30900 ONIVA01G30940 ONIVA01G30950
ONIVA01G30960 ONIVA01G30980 ONIVA01G31010 ONIVA01G31020 ONIVA01G31040 ONIVA01G31060 ONIVA01G31070 ONIVA01G31100 ONIVA01G31160 ONIVA01G31170 ONIVA01G31230 ONIVA01G31240 ONIVA01G31250 ONIVA01G31290 ONIVA01G31330 ONIVA01G31340 ONIVA01G31360 ONIVA01G31380 ONIVA01G31390 ONIVA01G31440 ONIVA01G31490 ONIVA01G31500 ONIVA01G31600 ONIVA01G31610 ONIVA01G31630
ONIVA01G31660 ONIVA01G31710 ONIVA01G31870 ONIVA01G31880 ONIVA01G31920 ONIVA01G32070 ONIVA01G32110 ONIVA01G32140 ONIVA01G32160 ONIVA01G32180 ONIVA01G32200 ONIVA01G32220 ONIVA01G32240 ONIVA01G32280 ONIVA01G32290 ONIVA01G32500 ONIVA01G32530 ONIVA01G32550 ONIVA01G32580 ONIVA01G32590 ONIVA01G32600 ONIVA01G32660 ONIVA01G32680 ONIVA01G32690 ONIVA01G32730
ONIVA01G32780 ONIVA01G32790 ONIVA01G32800 ONIVA01G32810 ONIVA01G32860 ONIVA01G32880 ONIVA01G32900 ONIVA01G32910 ONIVA01G32950 ONIVA01G33020 ONIVA01G33030 ONIVA01G33040 ONIVA01G33100 ONIVA01G33110 ONIVA01G33150 ONIVA01G33190 ONIVA01G33230 ONIVA01G33270 ONIVA01G33320 ONIVA01G33330 ONIVA01G33350 ONIVA01G33360 ONIVA01G33430 ONIVA01G33470 ONIVA01G33540
ONIVA01G33560 ONIVA01G33580 ONIVA01G33610 ONIVA01G33630 ONIVA01G33650 ONIVA01G33710 ONIVA01G33720 ONIVA01G33810 ONIVA01G33820 ONIVA01G33870 ONIVA01G33880 ONIVA01G33910 ONIVA01G34020 ONIVA01G34040 ONIVA01G34060 ONIVA01G34080 ONIVA01G34090 ONIVA01G34100 ONIVA01G34160 ONIVA01G34230 ONIVA01G34270 ONIVA01G34300 ONIVA01G34380 ONIVA01G34420 ONIVA01G34500
ONIVA01G34540 ONIVA01G34560 ONIVA01G34570 ONIVA01G34590 ONIVA01G34630 ONIVA01G34640 ONIVA01G34650 ONIVA01G34660 ONIVA01G34690 ONIVA01G34700 ONIVA01G34720 ONIVA01G34740 ONIVA01G34790 ONIVA01G34810 ONIVA01G34840 ONIVA01G34870 ONIVA01G34940 ONIVA01G34950 ONIVA01G34990 ONIVA01G35010 ONIVA01G35080 ONIVA01G35090 ONIVA01G35100 ONIVA01G35110 ONIVA01G35120
ONIVA01G35190 ONIVA01G35260 ONIVA01G35270 ONIVA01G35310 ONIVA01G35330 ONIVA01G35340 ONIVA01G35360 ONIVA01G35380 ONIVA01G35480 ONIVA01G35490 ONIVA01G35500 ONIVA01G35510 ONIVA01G35520 ONIVA01G35530 ONIVA01G35550 ONIVA01G35560 ONIVA01G35570 ONIVA01G35580 ONIVA01G35590 ONIVA01G35600 ONIVA01G35630 ONIVA01G35640 ONIVA01G35660 ONIVA01G35680 ONIVA01G35700
ONIVA01G35750 ONIVA01G35760 ONIVA01G35830 ONIVA01G35840 ONIVA01G35860 ONIVA01G35880 ONIVA01G35900 ONIVA01G35910 ONIVA01G35940 ONIVA01G35960 ONIVA01G36000 ONIVA01G36010 ONIVA01G36060 ONIVA01G36070 ONIVA01G36110 ONIVA01G36120 ONIVA01G36180 ONIVA01G36200 ONIVA01G36230 ONIVA01G36250 ONIVA01G36270 ONIVA01G36290 ONIVA01G36310 ONIVA01G36330 ONIVA01G36340
ONIVA01G36350 ONIVA01G36370 ONIVA01G36380 ONIVA01G36390 ONIVA01G36440 ONIVA01G36490 ONIVA01G36500 ONIVA01G36520 ONIVA01G36540 ONIVA01G36550 ONIVA01G36560 ONIVA01G36570 ONIVA01G36580 ONIVA01G36620 ONIVA01G36630 ONIVA01G36650 ONIVA01G36690 ONIVA01G36810 ONIVA01G36820 ONIVA01G36870 ONIVA01G36930 ONIVA01G37000 ONIVA01G37020 ONIVA01G37030 ONIVA01G37060
ONIVA01G37090 ONIVA01G37100 ONIVA01G37130 ONIVA01G37140 ONIVA01G37160 ONIVA01G37200 ONIVA01G37220 ONIVA01G37230 ONIVA01G37300 ONIVA01G37310 ONIVA01G37320 ONIVA01G37350 ONIVA01G37420 ONIVA01G37460 ONIVA01G37470 ONIVA01G37540 ONIVA01G37550 ONIVA01G37560 ONIVA01G37570 ONIVA01G37580 ONIVA01G37590 ONIVA01G37620 ONIVA01G37640 ONIVA01G37670 ONIVA01G37700
ONIVA01G37720 ONIVA01G37730 ONIVA01G37810 ONIVA01G37820 ONIVA01G37830 ONIVA01G37840 ONIVA01G37850 ONIVA01G37900 ONIVA01G38090 ONIVA01G38100 ONIVA01G38180 ONIVA01G38200 ONIVA01G38220 ONIVA01G38270 ONIVA01G38290 ONIVA01G38380 ONIVA01G38460 ONIVA01G38500 ONIVA01G38520 ONIVA01G38550 ONIVA01G38570 ONIVA01G38590 ONIVA01G38610 ONIVA01G38650 ONIVA01G38660
ONIVA01G38680 ONIVA01G38710 ONIVA01G38750 ONIVA01G38780 ONIVA01G38850 ONIVA01G38910 ONIVA01G38980 ONIVA01G39010 ONIVA01G39050 ONIVA01G39060 ONIVA01G39080 ONIVA01G39100 ONIVA01G39110 ONIVA01G39130 ONIVA01G39140 ONIVA01G39150 ONIVA01G39210 ONIVA01G39250 ONIVA01G39260 ONIVA01G39290 ONIVA01G39320 ONIVA01G39330 ONIVA01G39340 ONIVA01G39370 ONIVA01G39400
ONIVA01G39410 ONIVA01G39430 ONIVA01G39510 ONIVA01G39580 ONIVA01G39620 ONIVA01G39650 ONIVA01G39670 ONIVA01G39690 ONIVA01G39700 ONIVA01G39720 ONIVA01G39750 ONIVA01G39770 ONIVA01G39780 ONIVA01G39910 ONIVA01G39920 ONIVA01G39980 ONIVA01G39990 ONIVA01G40000 ONIVA01G40030 ONIVA01G40040 ONIVA01G40060 ONIVA01G40090 ONIVA01G40100 ONIVA01G40130 ONIVA01G40150
ONIVA01G40280 ONIVA01G40290 ONIVA01G40340 ONIVA01G40360 ONIVA01G40530 ONIVA01G40550 ONIVA01G40600 ONIVA01G40640 ONIVA01G40680 ONIVA01G40820 ONIVA01G40830 ONIVA01G40850 ONIVA01G40900 ONIVA01G40920 ONIVA01G40950 ONIVA01G40960 ONIVA01G40970 ONIVA01G40980 ONIVA01G40990 ONIVA01G41010 ONIVA01G41080 ONIVA01G41090 ONIVA01G41100 ONIVA01G41120 ONIVA01G41130
ONIVA01G41140 ONIVA01G41150 ONIVA01G41160 ONIVA01G41210 ONIVA01G41240 ONIVA01G41260 ONIVA01G41270 ONIVA01G41280 ONIVA01G41290 ONIVA01G41310 ONIVA01G41370 ONIVA01G41380 ONIVA01G41400 ONIVA01G41410 ONIVA01G41430 ONIVA01G41540 ONIVA01G41610 ONIVA01G41630 ONIVA01G41670 ONIVA01G41680 ONIVA01G41690 ONIVA01G41740 ONIVA01G41750 ONIVA01G41760 ONIVA01G41790
ONIVA01G41810 ONIVA01G41820 ONIVA01G41840 ONIVA01G41860 ONIVA01G41870 ONIVA01G41910 ONIVA01G41940 ONIVA01G41950 ONIVA01G42000 ONIVA01G42120 ONIVA01G42130 ONIVA01G42140 ONIVA01G42190 ONIVA01G42210 ONIVA01G42230 ONIVA01G42240 ONIVA01G42250 ONIVA01G42290 ONIVA01G42360 ONIVA01G42420 ONIVA01G42430 ONIVA01G42500 ONIVA01G42510 ONIVA01G42520 ONIVA01G42550
ONIVA01G42600 ONIVA01G42630 ONIVA01G42640 ONIVA01G42680 ONIVA01G42690 ONIVA01G42700 ONIVA01G42710 ONIVA01G42720 ONIVA01G42730 ONIVA01G42770 ONIVA01G42790 ONIVA01G42810 ONIVA01G42860 ONIVA01G42900 ONIVA01G42910 ONIVA01G42970 ONIVA01G42990 ONIVA01G43090 ONIVA01G43110 ONIVA01G43160 ONIVA01G43200 ONIVA01G43240 ONIVA01G43250 ONIVA01G43260 ONIVA01G43270
ONIVA01G43280 ONIVA01G43340 ONIVA01G43350 ONIVA01G43360 ONIVA01G43390 ONIVA01G43420 ONIVA01G43430 ONIVA01G43470 ONIVA01G43480 ONIVA01G43540 ONIVA01G43560 ONIVA01G43580 ONIVA01G43610 ONIVA01G43650 ONIVA01G43660 ONIVA01G43670 ONIVA01G43690 ONIVA01G43700 ONIVA01G43780 ONIVA01G43800 ONIVA01G43830 ONIVA01G43840 ONIVA01G43850 ONIVA01G43870 ONIVA01G43920
ONIVA01G44010 ONIVA01G44020 ONIVA01G44050 ONIVA01G44160 ONIVA01G44170 ONIVA01G44240 ONIVA01G44340 ONIVA01G44390 ONIVA01G44400 ONIVA01G44410 ONIVA01G44460 ONIVA01G44480 ONIVA01G44490 ONIVA01G44510 ONIVA01G44550 ONIVA01G44560 ONIVA01G44600 ONIVA01G44620 ONIVA01G44640 ONIVA01G44650 ONIVA01G44660 ONIVA01G44670 ONIVA01G44690 ONIVA01G44740 ONIVA01G44770
ONIVA01G44780 ONIVA01G44820 ONIVA01G44840 ONIVA01G44930 ONIVA01G44960 ONIVA01G44980 ONIVA01G45010 ONIVA01G45020 ONIVA01G45090 ONIVA01G45130 ONIVA01G45160 ONIVA01G45180 ONIVA01G45210 ONIVA01G45280 ONIVA01G45310 ONIVA01G45400 ONIVA01G45420 ONIVA01G45430 ONIVA01G45450 ONIVA01G45510 ONIVA01G45530 ONIVA01G45550 ONIVA01G45570 ONIVA01G45580 ONIVA01G45610
ONIVA01G45640 ONIVA01G45690 ONIVA01G45710 ONIVA01G45750 ONIVA01G45790 ONIVA01G45820 ONIVA01G45830 ONIVA01G45850 ONIVA01G45860 ONIVA01G45940 ONIVA01G45950 ONIVA01G45970 ONIVA01G45980 ONIVA01G46060 ONIVA01G46070 ONIVA01G46100 ONIVA01G46120 ONIVA01G46140 ONIVA01G46150 ONIVA01G46160 ONIVA01G46190 ONIVA01G46200 ONIVA01G46250 ONIVA01G46260 ONIVA01G46280
ONIVA01G46310 ONIVA01G46320 ONIVA01G46330 ONIVA01G46340 ONIVA01G46460 ONIVA01G46510 ONIVA01G46520 ONIVA01G46530 ONIVA01G46540 ONIVA01G46620 ONIVA01G46630 ONIVA01G46640 ONIVA01G46710 ONIVA01G46740 ONIVA01G46780 ONIVA01G46810 ONIVA01G46830 ONIVA01G46860 ONIVA01G46910 ONIVA01G46930 ONIVA01G46960 ONIVA01G46980 ONIVA01G47010 ONIVA01G47030 ONIVA01G47040
ONIVA01G47050 ONIVA01G47100 ONIVA01G47110 ONIVA01G47140 ONIVA01G47150 ONIVA01G47160 ONIVA01G47170 ONIVA01G47240 ONIVA01G47250 ONIVA01G47260 ONIVA01G47310 ONIVA01G47320 ONIVA01G47330 ONIVA01G47340 ONIVA01G47370 ONIVA01G47390 ONIVA01G47410 ONIVA01G47440 ONIVA01G47450 ONIVA01G47470 ONIVA01G47560 ONIVA01G47590 ONIVA01G47620 ONIVA01G47630 ONIVA01G47640
ONIVA01G47680 ONIVA01G47730 ONIVA01G47750 ONIVA01G47800 ONIVA01G47910 ONIVA01G47930 ONIVA01G47980 ONIVA01G47990 ONIVA01G48010 ONIVA01G48030 ONIVA01G48120 ONIVA01G48130 ONIVA01G48160 ONIVA01G48220 ONIVA01G48280 ONIVA01G48310 ONIVA01G48330 ONIVA01G48370 ONIVA01G48380 ONIVA01G48390 ONIVA01G48440 ONIVA01G48470 ONIVA01G48480 ONIVA01G48500 ONIVA01G48510
ONIVA01G48600 ONIVA01G48620 ONIVA01G48640 ONIVA01G48660 ONIVA01G48690 ONIVA01G48730 ONIVA01G48740 ONIVA01G48770 ONIVA01G48800 ONIVA01G48820 ONIVA01G48860 ONIVA01G48890 ONIVA01G49070 ONIVA01G49140 ONIVA01G49160 ONIVA01G49200 ONIVA01G49250 ONIVA01G49340 ONIVA01G49350 ONIVA01G49440 ONIVA01G49450 ONIVA01G49530 ONIVA01G49610 ONIVA01G49640 ONIVA01G49650
ONIVA01G49730 ONIVA01G49830 ONIVA01G49860 ONIVA01G49870 ONIVA01G49880 ONIVA01G49930 ONIVA01G49950 ONIVA01G49960 ONIVA01G49970 ONIVA01G50000 ONIVA01G50010 ONIVA01G50040 ONIVA01G50050 ONIVA01G50060 ONIVA01G50150 ONIVA01G50170 ONIVA01G50240 ONIVA01G50260 ONIVA01G50280 ONIVA01G50290 ONIVA01G50320 ONIVA01G50340 ONIVA01G50360 ONIVA01G50390 ONIVA01G50450
ONIVA01G50490 ONIVA01G50500 ONIVA01G50540 ONIVA01G50580 ONIVA01G50590 ONIVA01G50620 ONIVA01G50630 ONIVA01G50660 ONIVA01G50730 ONIVA01G50740 ONIVA01G50760 ONIVA01G50770 ONIVA01G50780 ONIVA01G50810 ONIVA01G50880 ONIVA01G50910 ONIVA01G50940 ONIVA01G50950 ONIVA01G51070 ONIVA01G51090 ONIVA01G51170 ONIVA01G51180 ONIVA01G51190 ONIVA01G51280 ONIVA01G51290
ONIVA01G51320 ONIVA01G51380 ONIVA01G51440 ONIVA01G51490 ONIVA01G51510 ONIVA01G51530 ONIVA01G51540 ONIVA01G51550 ONIVA01G51560 ONIVA01G51570 ONIVA01G51610 ONIVA01G51620 ONIVA01G51630 ONIVA01G51640 ONIVA01G51650 ONIVA01G51710 ONIVA01G51750 ONIVA01G51760 ONIVA01G51780 ONIVA01G51800 ONIVA01G51820 ONIVA01G51830 ONIVA01G51840 ONIVA01G51860 ONIVA01G51910
ONIVA01G51940 ONIVA01G51960 ONIVA01G52040 ONIVA01G52070 ONIVA01G52080 ONIVA01G52100 ONIVA01G52140 ONIVA01G52160 ONIVA01G52180 ONIVA01G52200 ONIVA02G00030 ONIVA02G00040 ONIVA02G00100 ONIVA02G00110 ONIVA02G00120 ONIVA02G00190 ONIVA02G00210 ONIVA02G00240 ONIVA02G00250 ONIVA02G00260 ONIVA02G00330 ONIVA02G00360 ONIVA02G00390 ONIVA02G00420 ONIVA02G00430
